MapMan bin: RNA processing > pre-mRNA splicing > U1/U2/U4/U5-associated Sm accessory ribonucleoprotein complex > component Sm-F
Species: Phyllostachys edulis
Database: MapMan bin assignment (PLAZA 5.0)
Identifier: 16.2.2.6
Parent bin: RNA processing > pre-mRNA splicing > U1/U2/U4/U5-associated Sm accessory ribonucleoprotein complex

Genes assigned to this bin (3):
- PH02Gene04833
- PH02Gene22502
- PH02Gene32527
